A KEGG organism pathway
Organism: Methylogaea oryzae (Prokaryotes > Bacteria > other Gammaproteobacteria > Methylogaea)
Genes are placed on KEGG's reference pathway by orthology. The organism may not use every step.
Only part of this genome's gene assignments is listed here.

Reaction sequence 1
1) L-Valine <=> 3-Methyl-2-oxobutanoic acid. L-Valine + 2-Oxoglutarate <=> 3-Methyl-2-oxobutanoic acid + L-Glutamate (R01214, EC 2.6.1.42). Catalysed by branched-chain amino acid aminotransferase: ilvE (MoryE10_02310).
2) 3-Methyl-2-oxobutanoic acid => 2-Dehydropantoate. 5,10-Methylenetetrahydrofolate + 3-Methyl-2-oxobutanoic acid + H2O <=> Tetrahydrofolate + 2-Dehydropantoate (R01226, EC 2.1.2.11). Catalysed by 3-methyl-2-oxobutanoate hydroxymethyltransferase: panB (MoryE10_10140).
3) 2-Dehydropantoate <=> (R)-Pantoate. (R)-Pantoate + NADP+ <=> 2-Dehydropantoate + NADPH + H+ (R02472, EC 1.1.1.169). Catalysed by 2-dehydropantoate 2-reductase: apbA (MoryE10_25850).
4) New starting compound: L-Aspartate => beta-Alanine. L-Aspartate <=> beta-Alanine + CO2 (R00489, EC 4.1.1.11). Catalysed by aspartate 1-decarboxylase: panD (MoryE10_10090).
5) (R)-Pantoate + beta-Alanine => Pantothenate. ATP + (R)-Pantoate + beta-Alanine <=> AMP + Diphosphate + Pantothenate (R02473, EC 6.3.2.1). Catalysed by pantoate--beta-alanine ligase: panC (MoryE10_10130).

Reaction sequence 2
1) Pantothenate => D-4'-Phosphopantothenate. ATP + Pantothenate <=> ADP + D-4'-Phosphopantothenate (R03018, EC 2.7.1.33). Catalysed by type III pantothenate kinase: coaX (MoryE10_21620).
2) D-4'-Phosphopantothenate => (R)-4'-Phosphopantothenoyl-L-cysteine. CTP + D-4'-Phosphopantothenate + L-Cysteine <=> CMP + Diphosphate + (R)-4'-Phosphopantothenoyl-L-cysteine (R04231, EC 6.3.2.5). Catalysed by phosphopantothenoylcysteine decarboxylase / phosphopantothenate---cysteine ligase: coaBC (MoryE10_01790).
3) (R)-4'-Phosphopantothenoyl-L-cysteine => Pantetheine 4'-phosphate. (R)-4'-Phosphopantothenoyl-L-cysteine <=> Pantetheine 4'-phosphate + CO2 (R03269, EC 4.1.1.36). Catalysed by phosphopantothenoylcysteine decarboxylase / phosphopantothenate---cysteine ligase: coaBC.
4) Pantetheine 4'-phosphate <=> Dephospho-CoA. ATP + Pantetheine 4'-phosphate <=> Diphosphate + Dephospho-CoA (R03035, EC 2.7.7.3). Catalysed by pantetheine-phosphate adenylyltransferase: coaD (MoryE10_02800).
5) Dephospho-CoA => CoA. ATP + Dephospho-CoA <=> ADP + CoA (R00130, EC 2.7.1.24). Catalysed by dephospho-CoA kinase: coaE (MoryE10_27970).

Further reactions
Pantetheine 4'-phosphate <=> Dephospho-CoA. Dephospho-CoA + H2O <=> Pantetheine 4'-phosphate + AMP (R03036, EC 3.6.1.9). Catalysed by nucleoside triphosphate diphosphatase: MoryE10_07480.
Pyruvate => (S)-2-Acetolactate. (S)-2-Acetolactate + CO2 <=> 2 Pyruvate (R00226, EC 2.2.1.6). Catalysed by acetolactate synthase I/II/III large subunit: MoryE10_32250; acetolactate synthase I/III small subunit: ilvH (MoryE10_22450).
(S)-2-Acetolactate => (R)-2,3-Dihydroxy-3-methylbutanoate. (R)-2,3-Dihydroxy-3-methylbutanoate + NADP+ <=> (S)-2-Acetolactate + NADPH + H+ (R04439, EC 1.1.1.86). Catalysed by ketol-acid reductoisomerase: ilvC (MoryE10_22440).
(R)-2,3-Dihydroxy-3-methylbutanoate => 3-Methyl-2-oxobutanoic acid. (R)-2,3-Dihydroxy-3-methylbutanoate <=> 3-Methyl-2-oxobutanoic acid + H2O (R04441, EC 4.2.1.9). Catalysed by dihydroxy-acid dehydratase: ilvD (MoryE10_24100).
Pantetheine => Pantetheine 4'-phosphate. ATP + Pantetheine <=> ADP + Pantetheine 4'-phosphate (R02971, EC 2.7.1.33). Catalysed by type III pantothenate kinase: coaX.
N-((R)-Pantothenoyl)-L-cysteine => (R)-4'-Phosphopantothenoyl-L-cysteine. ATP + N-((R)-Pantothenoyl)-L-cysteine <=> ADP + (R)-4'-Phosphopantothenoyl-L-cysteine (R04391, EC 2.7.1.33). Catalysed by type III pantothenate kinase: coaX.

This pathway is Pantothenate and CoA biosynthesis - Methylogaea oryzae.
KEGG pathway moz00770
Class: Metabolism > Metabolism of cofactors and vitamins

Modules complete in this genome
Valine/isoleucine biosynthesis, pyruvate => valine / 2-oxobutanoate => isoleucine (M00019)
Pantothenate biosynthesis, valine/L-aspartate => pantothenate (M00119)
Coenzyme A biosynthesis, pantothenate => CoA (M00120)
